One subsystem of AGORA2 Pediococcus acidilactici ERR2221334, a genome-scale metabolic model of Pediococcus acidilactici ERR2221334, version 2.01: 9 reactions and 8 genes.
Reactions are grouped by the subsystem they have in other AGORA2 strains.

reaction | equation | compartment | EC | gene rule | PMID
3,4-Dihydroxy-2-butanone-4-phosphate synthase | D-ribulose 5-phosphate(2-) -> 3,4-dihydroxy-2-butanone 4-phosphate + Formate + H+ | cytoplasm | 4.1.99.12 | ERR2221334.contigs.RAST.CDS.1203 and ERR2221334.contigs.RAST.CDS.1203 | -
riboflavin synthase | 4-(1-D-Ribitylamino)-5-aminouracil + 3,4-dihydroxy-2-butanone 4-phosphate -> 6,7-Dimethyl-8-(1-D-ribityl)lumazine + 2 H2O + phosphate | cytoplasm | 2.5.1.9 | ERR2221334.contigs.RAST.CDS.1204 | -
riboflavin synthase | 2 6,7-Dimethyl-8-(1-D-ribityl)lumazine -> 4-(1-D-Ribitylamino)-5-aminouracil + Riboflavin | cytoplasm | 2.5.1.9 | ERR2221334.contigs.RAST.CDS.1202 | -
Riboflavin Kinase | ATP + Riboflavin -> ADP + FMN + H+ | cytoplasm | 2.7.1.26 | ERR2221334.contigs.RAST.CDS.1270 and ERR2221334.contigs.RAST.CDS.1270 | -
FMN Adenylyltransferase | ATP + FMN + H+ -> FAD + Diphosphate | cytoplasm | 2.7.7.2 | ERR2221334.contigs.RAST.CDS.1270 and ERR2221334.contigs.RAST.CDS.1270 | -
GTP cyclohydrolase II | GTP + 3 H2O -> 2,5-Diamino-6-hydroxy-4-(5-phosphoribosylamino)-pyrimidine + Formate + 2 H+ + Diphosphate | cytoplasm | 3.5.4.25 | ERR2221334.contigs.RAST.CDS.1203 | -
diaminohydroxyphosphoribosylaminopyrimidine deaminase | 2,5-Diamino-6-hydroxy-4-(5-phosphoribosylamino)-pyrimidine + H2O + H+ -> 5-Amino-6-(5-phosphoribosylamino)uracil + Ammonium | cytoplasm | 3.5.4.26 | ERR2221334.contigs.RAST.CDS.1201 and ERR2221334.contigs.RAST.CDS.1201 | -
5-amino-6-(5-phosphoribosylamino)uracil reductase | 5-Amino-6-(5-phosphoribosylamino)uracil + H+ + NADPH -> 5-Amino-6-(5-phosphoribitylamino)uracil + NADP+ | cytoplasm | 1.1.1.193 | ERR2221334.contigs.RAST.CDS.1201 | -
GTP diphosphokinase | ATP + GTP -> AMP + Guanosine 3-diphosphate 5-triphosphate + H+ | cytoplasm | 2.7.6.5 | ERR2221334.contigs.RAST.CDS.1042 or ERR2221334.contigs.RAST.CDS.1007 or ERR2221334.contigs.RAST.CDS.456 | -

Subsystem: Vitamin B2 metabolism